Peptidoglycan biosynthesis in Sphingomonas sanxanigenens DSM 19645 = NX02

Class: Cell wall biogenesis. Proteins placed by automatic annotation (unreviewed entries).

Member: D-alanine--D-alanine ligase (EC 6.3.2.4). Genes: ddl (NX02_00755, W0A611)
  2 D-alanine + ATP = D-alanyl-D-alanine + ADP + phosphate + H(+) [RHEA:11224]
Member: UDP-N-acetylmuramate dehydrogenase (EC 1.3.1.98). Genes: murB (NX02_00750, W0A4F8)
  UDP-N-acetyl-alpha-D-muramate + NADP(+) = UDP-N-acetyl-3-O-(1-carboxyvinyl)-alpha-D-glucosamine + NADPH + H(+) [RHEA:12248]
Member: glutamate racemase (EC 5.1.1.3). Genes: murI (NX02_29705, W0ALZ3)
  L-glutamate = D-glutamate [RHEA:12813]
Member: UDP-N-acetylmuramoyl-L-alanine--D-glutamate ligase (EC 6.3.2.9). Genes: murD (NX02_00730, W0A606)
  UDP-N-acetyl-alpha-D-muramoyl-L-alanine + D-glutamate + ATP = UDP-N-acetyl-alpha-D-muramoyl-L-alanyl-D-glutamate + ADP + phosphate + H(+) [RHEA:16429]
Member: UDP-N-acetylglucosamine 1-carboxyvinyltransferase (EC 2.5.1.7). Genes: murA (NX02_28675, W0AHC2)
  phosphoenolpyruvate + UDP-N-acetyl-alpha-D-glucosamine = UDP-N-acetyl-3-O-(1-carboxyvinyl)-alpha-D-glucosamine + phosphate [RHEA:18681]
Member: UDP-N-acetylmuramate--L-alanine ligase (EC 6.3.2.8). Genes: murC (NX02_00745, W0A8B7)
  UDP-N-acetyl-alpha-D-muramate + L-alanine + ATP = UDP-N-acetyl-alpha-D-muramoyl-L-alanine + ADP + phosphate + H(+) [RHEA:23372]
Member: UDP-N-acetylmuramoyl-L-alanyl-D-glutamate--2,6-diaminopimelate ligase (EC 6.3.2.13). Genes: murE (NX02_00715, W0A1U5)
  UDP-N-acetyl-alpha-D-muramoyl-L-alanyl-D-glutamate + meso-2,6-diaminopimelate + ATP = UDP-N-acetyl-alpha-D-muramoyl-L-alanyl-gamma-D-glutamyl-meso-2,6-diaminopimelate + ADP + phosphate + H(+) [RHEA:23676]
Member: peptidoglycan glycosyltransferase (EC 2.4.99.28). Genes: NX02_05610 (W0A4H0), mtgA (NX02_04985, W0A8S0), mrdB (NX02_05490, W0AAY4), NX02_25500 (W0AHW4), NX02_22390 (W0AII9), NX02_27335 (W0AL89)
  [GlcNAc-(1->4)-Mur2Ac(oyl-L-Ala-gamma-D-Glu-L-Lys-D-Ala-D-Ala)](n)-di-trans,octa-cis-undecaprenyl diphosphate + beta-D-GlcNAc-(1->4)-Mur2Ac(oyl-L-Ala-gamma-D-Glu-L-Lys-D-Ala-D-Ala)-di-trans,octa-cis-undecaprenyl diphosphate = [GlcNAc-(1->4)-Mur2Ac(oyl-L-Ala-gamma-D-Glu-L-Lys-D-Ala-D-Ala)](n+1)-di-trans,octa-cis-undecaprenyl diphosphate + di-trans,octa-cis-undecaprenyl diphosphate + H(+) [RHEA:23708]
Member: UDP-N-acetylmuramoyl-tripeptide--D-alanyl-D-alanine ligase (EC 6.3.2.10). Genes: murF (NX02_00720, W0A8B1)
  D-alanyl-D-alanine + UDP-N-acetyl-alpha-D-muramoyl-L-alanyl-gamma-D-glutamyl-meso-2,6-diaminopimelate + ATP = UDP-N-acetyl-alpha-D-muramoyl-L-alanyl-gamma-D-glutamyl-meso-2,6-diaminopimeloyl-D-alanyl-D-alanine + ADP + phosphate + H(+) [RHEA:28374]
Member: phospho-N-acetylmuramoyl-pentapeptide-transferase (EC 2.7.8.13). Genes: mraY (NX02_00725, W0A4F0)
  UDP-N-acetyl-alpha-D-muramoyl-L-alanyl-gamma-D-glutamyl-meso-2,6-diaminopimeloyl-D-alanyl-D-alanine + di-trans,octa-cis-undecaprenyl phosphate = di-trans,octa-cis-undecaprenyl diphospho-N-acetyl-alpha-D-muramoyl-L-alanyl-D-glutamyl-meso-2,6-diaminopimeloyl-D-alanyl-D-alanine + UMP [RHEA:28386]
Member: undecaprenyldiphospho-muramoylpentapeptide beta-N-acetylglucosaminyltransferase (EC 2.4.1.227). Genes: murG (NX02_00740, W0A1U9)
  di-trans,octa-cis-undecaprenyl diphospho-N-acetyl-alpha-D-muramoyl-L-alanyl-D-glutamyl-meso-2,6-diaminopimeloyl-D-alanyl-D-alanine + UDP-N-acetyl-alpha-D-glucosamine = di-trans,octa-cis-undecaprenyl diphospho-[N-acetyl-alpha-D-glucosaminyl-(1->4)]-N-acetyl-alpha-D-muramoyl-L-alanyl-D-glutamyl-meso-2,6-diaminopimeloyl-D-alanyl-D-alanine + UDP + H(+) [RHEA:31227]
Other members. Genes: NX02_08325 (W0A5Z8), murJ (NX02_00020, W0A609), NX02_03785 (W0A650), NX02_11750 (W0A819), NX02_09310 (W0ABA5), NX02_14490 (W0AE76), NX02_18915 (W0AFX4), NX02_20845 (W0AJG5)
